TRNA-queuosine biosynthesis in Nitrosomonas communis

Class: tRNA modification. Proteins placed by automatic annotation (unreviewed entries).

Member: preQ1 synthase (EC 1.7.1.13). Genes: queF (AAW31_10900, A0A0F7KCD9), queF (SAMN05421863_103036, A0A1I4R5X6)
  7-aminomethyl-7-carbaguanine + 2 NADP(+) = 7-cyano-7-carbaguanine + 2 NADPH + 3 H(+) [RHEA:13409]
Member: tRNA-guanosine(34) preQ1 transglycosylase (EC 2.4.2.29). Genes: tgt (AAW31_05345, A0A0F7KCQ0), tgt (SAMN05421863_10685, A0A1I4UQ24)
  7-aminomethyl-7-carbaguanine + guanosine(34) in tRNA = 7-aminomethyl-7-carbaguanosine(34) in tRNA + guanine [RHEA:24104]
Member: S-adenosylmethionine:tRNA ribosyltransferase-isomerase (EC 2.4.99.17). Genes: queA (AAW31_05340, A0A0F7KAP2), queA (SAMN05421863_10686, A0A1I4UPC8)
  7-aminomethyl-7-carbaguanosine(34) in tRNA + S-adenosyl-L-methionine = epoxyqueuosine(34) in tRNA + adenine + L-methionine + 2 H(+) [RHEA:32155]
Member: epoxyqueuosine reductase (EC 1.17.99.6). Genes: queG (AAW31_15970, A0A0F7KHH3), queG (SAMN05421863_104020, A0A1I4SFD1)
  epoxyqueuosine(34) in tRNA + AH2 = queuosine(34) in tRNA + A + H2O [RHEA:32159]
